L-isoleucine biosynthesis in Blattabacterium cuenoti STAT

Class: Amino-acid biosynthesis. Proteins placed by automatic annotation (unreviewed entries).

Sub-pathway: 2-oxobutanoate from L-threonine
Step 1 of 1: threonine ammonia-lyase (EC 4.3.1.19). Genes: ilvA (STAT_084, A0A224AB01)
  L-threonine = 2-oxobutanoate + NH4(+) [RHEA:22108]

Sub-pathway: L-isoleucine from 2-oxobutanoate
Step 1 of 4: acetolactate synthase (EC 2.2.1.6). Genes: ilvB (STAT_081, A0A224AJI5)
  2 pyruvate + H(+) = (2S)-2-acetolactate + CO2 [RHEA:25249]
Step 3 of 4: dihydroxy-acid dehydratase (EC 4.2.1.9). Genes: ilvD (STAT_080, A0A224AI09)
  (2R,3R)-2,3-dihydroxy-3-methylpentanoate = (S)-3-methyl-2-oxopentanoate + H2O [RHEA:27694]
  (2R)-2,3-dihydroxy-3-methylbutanoate = 3-methyl-2-oxobutanoate + H2O [RHEA:24809]
Step 4 of 4: branched-chain-amino-acid transaminase (EC 2.6.1.42). Genes: ilvE (STAT_189, A0A224AB78)
  L-isoleucine + 2-oxoglutarate = (S)-3-methyl-2-oxopentanoate + L-glutamate [RHEA:24801]
  L-leucine + 2-oxoglutarate = 4-methyl-2-oxopentanoate + L-glutamate [RHEA:18321]
  L-valine + 2-oxoglutarate = 3-methyl-2-oxobutanoate + L-glutamate [RHEA:24813]

Not placed at a step:
Other members. Genes: ilvC (STAT_083, A0A224AAZ3)
